Streptococcus pneumoniae D39: enzymatic reactions outside pathways, EC 1.13

Source: SPNE373153Cyc

Reactions:
- (S)-lactate + oxygen <=> acetate + CO2 + H2O (EC 1.13.12.4; LACTATE-2-MONOOXYGENASE-RXN)
   enzyme: lactate oxidase, encoded by lctO (SPD_0621); located in cytoplasm
